Chorismate biosynthesis in Candidatus Methylacidithermus pantelleriae

Class: Metabolic intermediate biosynthesis. Proteins placed by automatic annotation (unreviewed entries).

Sub-pathway: chorismate from D-erythrose 4-phosphate and phosphoenolpyruvate
Step 1 of 7: 3-deoxy-7-phosphoheptulonate synthase (EC 2.5.1.54). Genes: aroF (MPNT_180041, A0A8J2BN58)
  D-erythrose 4-phosphate + phosphoenolpyruvate + H2O = 7-phospho-2-dehydro-3-deoxy-D-arabino-heptonate + phosphate [RHEA:14717]
Step 2 of 7: 3-dehydroquinate synthase (EC 4.2.3.4). Genes: aroB (MPNT_10267, A0A8J2BQA6)
  7-phospho-2-dehydro-3-deoxy-D-arabino-heptonate = 3-dehydroquinate + phosphate [RHEA:21968]
Step 4 of 7: shikimate dehydrogenase (NADP(+)) (EC 1.1.1.25). Genes: aroE (MPNT_10196, A0A8J2FRL6)
  shikimate + NADP(+) = 3-dehydroshikimate + NADPH + H(+) [RHEA:17737]
Step 5 of 7: shikimate kinase (EC 2.7.1.71). Genes: aroK (MPNT_10342, A0A8J2BQG3)
  shikimate + ATP = 3-phosphoshikimate + ADP + H(+) [RHEA:13121]
Step 6 of 7: 3-phosphoshikimate 1-carboxyvinyltransferase (EC 2.5.1.19). Genes: aroA/cmk (MPNT_60055, A0A8J2BQF7)
  3-phosphoshikimate + phosphoenolpyruvate = 5-O-(1-carboxyvinyl)-3-phosphoshikimate + phosphate [RHEA:21256]
Step 7 of 7: chorismate synthase (EC 4.2.3.5). Genes: aroC (MPNT_10341, A0A8J2BG31)
  5-O-(1-carboxyvinyl)-3-phosphoshikimate = chorismate + phosphate [RHEA:21020]
